Valine, leucine and isoleucine biosynthesis in unclassified Blautia (metagenomic species pangenome msp_0162)
Subsystem of Gut microbiome atlas model msp_0162, a genome-scale metabolic model of unclassified Blautia (metagenomic species pangenome msp_0162). It holds 8 reactions.
The model file names no subsystems; reactions are grouped by the subsystem or pathway that their identifiers have in BiGG, VMH, KEGG or MetaCyc, so a group may be only a fragment of its pathway.

- Pyruvate + L-Valine <-> L-Alanine + 3-Methyl-2-oxobutanoate in the cytosol. L-Valine:pyruvate aminotransferase (EC 2.6.1.66), no gene assigned.
- H2O + Acetyl-CoA + 3-Methyl-2-oxobutanoate -> CoA + H+ + 2-Isopropylmalate in the cytosol. 3-Carboxy-3-hydroxy-4-methylpentanoate 3-methyl-2-oxobutanoate-lyase (EC 2.3.3.13, 4.1.3.12), no gene assigned.
- 2-Isopropylmalate <-> H2O + 2-Isopropylmaleate in the cytosol. 2-Isopropylmalate hydro-lyase (EC 4.2.1.33), no gene assigned.
- 3-Isopropylmalate <-> H2O + 2-Isopropylmaleate in the cytosol. 3-Isopropylmalate hydro-lyase (EC 4.2.1.33), no gene assigned.
- D-Citramalate <-> H2O + Citraconate in the cytosol. (R)-2-Methylmalate hydro-lyase (EC 4.2.1.35), no gene assigned.
- H2O + Citraconate <-> D-erythro-3-Methylmalate in the cytosol. rxn02751, no gene assigned.
- 2,3-Dihydroxy-3-methylvalerate -> H2O + 3MOP in the cytosol. (R)-2,3-Dihydroxy-3-methylpentanoate hydro-lyase (EC 4.2.1.9), no gene assigned.
- Pyruvate + H+ + 2-Oxobutyrate -> CO2 + 2-Aceto-2-hydroxybutanoate in the cytosol. 2-aceto-2-hydroxybutanoate synthase (EC 4.1.3.18), no gene assigned.